Sulfur relay system - Pseudomonas batumici
KEGG pathway pbam04122
Organism: Pseudomonas batumici (Prokaryotes > Bacteria > other Gammaproteobacteria > Pseudomonas)
Derived from the reference map by orthology, which does not show that the pathway is active here.
Only part of this genome's gene assignments is listed here.
Class: Genetic Information Processing > Folding, sorting and degradation

Interactions and regulation (reference wiring, genes placed by orthology):
* Key: -> activation, -| inhibition, => induced expression, =| repressed expression, --- binding, -+- dissociation, ..> indirect effect, -/- lost interaction, ... state change.
* tusB -> tusC
* tusD -> tusC

Genes:
* mnmA (NUH87_27840): tRNA-uridine 2-sulfurtransferase [K00566; EC 2.8.1.13]
* thiI (NUH87_15525): tRNA uracil 4-sulfurtransferase [K03151; EC 2.8.1.4]
* thiS (NUH87_19035): sulfur carrier protein [K03154]
* moaE (NUH87_12235): molybdopterin synthase catalytic subunit [K03635; EC 2.8.1.12]
* moaC (NUH87_12245): cyclic pyranopterin monophosphate synthase [K03637; EC 4.6.1.17]
* moaB (NUH87_27055): molybdopterin adenylyltransferase [K03638; EC 2.7.7.75]
* tusD (NUH87_27950): tRNA 2-thiouridine synthesizing protein D [K07235; EC 2.8.1.-]
* tusC (NUH87_27945): tRNA 2-thiouridine synthesizing protein C [K07236]
* tusB (NUH87_27940): tRNA 2-thiouridine synthesizing protein B [K07237]
